A KEGG organism pathway
Organism: Lelliottia sp. WB101 (Prokaryotes > Bacteria > Enterobacteria > Lelliottia)
Projected from a reference pathway through KEGG orthologs, so not all of it need apply to this organism.

[Reaction sequence 1]
1. D-Fructose 6-phosphate => D-Glucosamine 6-phosphate. L-Glutamine + D-Fructose 6-phosphate <=> L-Glutamate + D-Glucosamine 6-phosphate (R00768, EC 2.6.1.16). Catalysed by glutamine---fructose-6-phosphate transaminase (isomerizing): glmS (DAI21_04440).
2. D-Glucosamine 6-phosphate <=> alpha-D-Glucosamine 1-phosphate. alpha-D-Glucosamine 1-phosphate <=> D-Glucosamine 6-phosphate (R02060, EC 5.4.2.10). Catalysed by phosphoglucosamine mutase: DAI21_07350.
3. alpha-D-Glucosamine 1-phosphate => N-Acetyl-alpha-D-glucosamine 1-phosphate. Acetyl-CoA + alpha-D-Glucosamine 1-phosphate <=> CoA + N-Acetyl-alpha-D-glucosamine 1-phosphate (R05332, EC 2.3.1.157). Catalysed by bifunctional UDP-N-acetylglucosamine pyrophosphorylase / glucosamine-1-phosphate N-acetyltransferase: glmU (DAI21_04445).
4. N-Acetyl-alpha-D-glucosamine 1-phosphate => UDP-N-acetyl-alpha-D-glucosamine. UTP + N-Acetyl-alpha-D-glucosamine 1-phosphate <=> Diphosphate + UDP-N-acetyl-alpha-D-glucosamine (R00416, EC 2.7.7.23). Catalysed by bifunctional UDP-N-acetylglucosamine pyrophosphorylase / glucosamine-1-phosphate N-acetyltransferase: glmU.

[Reaction sequence 2]
1. alpha-D-Glucose => alpha-D-Glucose 6-phosphate. ATP + alpha-D-Glucose <=> ADP + alpha-D-Glucose 6-phosphate (R01786, EC 2.7.1.2). Catalysed by glucokinase: DAI21_11605.
2. alpha-D-Glucose 6-phosphate <=> D-Glucose 1-phosphate. D-Glucose 1-phosphate <=> alpha-D-Glucose 6-phosphate (R00959, EC 5.4.2.2). Catalysed by phosphoglucomutase: DAI21_20345.
3. D-Glucose 1-phosphate <=> UDP-glucose. UTP + D-Glucose 1-phosphate <=> Diphosphate + UDP-glucose (R00289, EC 2.7.7.9). Catalysed by UTP--glucose-1-phosphate uridylyltransferase: DAI21_12810, galU (DAI21_14540).

[Reaction sequence 3]
1. D-Fructose 6-phosphate <=> D-Mannose 6-phosphate. D-Mannose 6-phosphate <=> D-Fructose 6-phosphate (R00772, EC 5.3.1.8). Catalysed by mannose-6-phosphate isomerase: DAI21_16655.
2. D-Mannose 6-phosphate <=> D-Mannose 1-phosphate (R01818, EC 5.4.2.8). Catalysed by phosphomannomutase: DAI21_12780, DAI21_12875.
3. D-Mannose 1-phosphate <=> GDP-mannose. GTP + D-Mannose 1-phosphate <=> Diphosphate + GDP-mannose (R00885, EC 2.7.7.13). Catalysed by mannose-1-phosphate guanylyltransferase: manC (DAI21_12775), DAI21_12870.

[Reaction sequence 4]
1. alpha-D-Galactose => alpha-D-Galactose 1-phosphate. ATP + alpha-D-Galactose <=> ADP + alpha-D-Galactose 1-phosphate (R01092, EC 2.7.1.6). Catalysed by galactokinase: DAI21_20050.
2. alpha-D-Galactose 1-phosphate <=> UDP-alpha-D-galactose. UDP-glucose + alpha-D-Galactose 1-phosphate <=> D-Glucose 1-phosphate + UDP-alpha-D-galactose (R00955, EC 2.7.7.12). Catalysed by UDPglucose--hexose-1-phosphate uridylyltransferase: DAI21_20045.

[Reaction sequence 5]
1. UDP-glucose => UDP-glucuronate. UDP-glucose + H2O + 2 NAD+ <=> UDP-glucuronate + 2 NADH + 2 H+ (R00286, EC 1.1.1.22). Catalysed by UDPglucose 6-dehydrogenase: DAI21_12885.
2. UDP-glucuronate <=> UDP-D-galacturonate (R01385, EC 5.1.3.6). Catalysed by UDP-glucuronate 4-epimerase: DAI21_12890.

[Further reactions]
* UDP-N-acetyl-alpha-D-glucosamine => UDP-N-acetyl-3-(1-carboxyvinyl)-D-glucosamine. Phosphoenolpyruvate + UDP-N-acetyl-alpha-D-glucosamine <=> UDP-N-acetyl-3-(1-carboxyvinyl)-D-glucosamine + Orthophosphate (R00660, EC 2.5.1.7). Catalysed by UDP-N-acetylglucosamine 1-carboxyvinyltransferase: murA (DAI21_07270).
* 1,6-Anhydro-N-acetyl-beta-muramate => N-Acetylmuramic acid 6-phosphate. ATP + 1,6-Anhydro-N-acetyl-beta-muramate + H2O <=> ADP + N-Acetylmuramic acid 6-phosphate (R12755, EC 2.7.1.170). Catalysed by anhydro-N-acetylmuramic acid kinase: DAI21_16780.
* N-Acetyl-D-glucosamine => N-Acetyl-D-glucosamine 6-phosphate. ATP + N-Acetyl-D-glucosamine <=> ADP + N-Acetyl-D-glucosamine 6-phosphate (R01201, EC 2.7.1.59). Catalysed by N-acetylglucosamine kinase: DAI21_18260.
* UDP-glucose <=> UDP-alpha-D-galactose (R00291, EC 5.1.3.2). Catalysed by UDP-glucose 4-epimerase: galE (DAI21_20040).
* D-Glucosamine 6-phosphate => D-Fructose 6-phosphate. D-Glucosamine 6-phosphate + H2O <=> D-Fructose 6-phosphate + Ammonia (R00765, EC 3.5.99.6). Catalysed by glucosamine-6-phosphate deaminase: DAI21_20440, DAI21_21720.
* UDP-N-acetyl-alpha-D-glucosamine <=> UDP-N-acetyl-D-mannosamine (R00420, EC 5.1.3.14). Catalysed by UDP-N-acetylglucosamine 2-epimerase (non-hydrolysing): DAI21_05230.
* Chitin => N-Acetyl-D-glucosamine. Chitin + H2O <=> N-Acetyl-D-glucosamine + Chitin (R01206, EC 3.2.1.14). Catalysed by chitinase: DAI21_17855.
* N-Acetyl-D-mannosamine => N-Acetyl-D-mannosamine 6-phosphate. ATP + N-Acetyl-D-mannosamine <=> ADP + N-Acetyl-D-mannosamine 6-phosphate (R02705, EC 2.7.1.60). Catalysed by N-acylmannosamine kinase: DAI21_07090.
* N-Acetyl-D-mannosamine 6-phosphate <=> N-Acetyl-D-glucosamine 6-phosphate. N-Acetyl-D-glucosamine 6-phosphate <=> N-Acetyl-D-mannosamine 6-phosphate (R02087, EC 5.1.3.9). Catalysed by N-acylglucosamine-6-phosphate 2-epimerase: DAI21_09410.
* N-Acetyl-D-glucosamine 6-phosphate => D-Glucosamine 6-phosphate. N-Acetyl-D-glucosamine 6-phosphate + H2O <=> D-Glucosamine 6-phosphate + Acetate (R02059, EC 3.5.1.25). Catalysed by N-acetylglucosamine-6-phosphate deacetylase: DAI21_20445.
* N-Acetyl-D-glucosamine => N-Acetyl-D-glucosamine 6-phosphate. Protein N(pi)-phospho-L-histidine + N-Acetyl-D-glucosamine <=> Protein histidine + N-Acetyl-D-glucosamine 6-phosphate (R05199, EC 2.7.1.193). Catalysed by sugar PTS system EIIA component: DAI21_11460; N-acetylglucosamine PTS system EIICBA or EIICB component: DAI21_20435.
* Chitin => Chitobiose. Chitin + H2O <=> Chitobiose + Chitin (R02334, EC 3.2.1.14). Catalysed by chitinase: DAI21_17855.
* Chitobiose => N-Acetyl-D-glucosamine. Chitobiose + H2O <=> 2 N-Acetyl-D-glucosamine (R00022, EC 3.2.1.52). Catalysed by beta-N-acetylhexosaminidase: DAI21_18325; hexosaminidase: DAI21_01760.
* N-Acetylmuramic acid 6-phosphate <=> N-Acetyl-D-glucosamine 6-phosphate. (R)-Lactate + N-Acetyl-D-glucosamine 6-phosphate <=> N-Acetylmuramic acid 6-phosphate + H2O (R08555, EC 4.2.1.126). Catalysed by N-acetylmuramic acid 6-phosphate etherase: murQ (DAI21_10840), DAI21_13135.
* N-Acetylmuramate => N-Acetylmuramic acid 6-phosphate. N-Acetylmuramate + Protein N(pi)-phospho-L-histidine <=> N-Acetylmuramic acid 6-phosphate + Protein histidine (R08559, EC 2.7.1.192). Catalysed by sugar PTS system EIIA component: DAI21_11460.
* alpha-D-Glucose 6-phosphate <=> beta-D-Fructose 6-phosphate (R02740, EC 5.3.1.9). Catalysed by glucose-6-phosphate isomerase: DAI21_03130.
* alpha-D-Glucose 6-phosphate <=> D-Fructose 6-phosphate (R13199, EC 5.3.1.9). Catalysed by glucose-6-phosphate isomerase: DAI21_03130.
* D-Glucose 1-phosphate <=> ADP-glucose. ATP + D-Glucose 1-phosphate <=> Diphosphate + ADP-glucose (R00948, EC 2.7.7.27). Catalysed by glucose-1-phosphate adenylyltransferase: glgC (DAI21_06120).
* D-Glucose 1-phosphate => dTDP-glucose. dTTP + D-Glucose 1-phosphate <=> Diphosphate + dTDP-glucose (R02328, EC 2.7.7.24). Catalysed by glucose-1-phosphate thymidylyltransferase: DAI21_12825.
* 1,4-beta-D-Xylan => D-Xylose. D-Xylose + 1,4-beta-D-Xylan <=> 1,4-beta-D-Xylan + H2O (R01433, EC 3.2.1.37). Catalysed by xylan 1,4-beta-xylosidase: DAI21_01680.
* D-Mannose => D-Mannose 6-phosphate. Protein N(pi)-phospho-L-histidine + D-Mannose <=> Protein histidine + D-Mannose 6-phosphate (R02630, EC 2.7.1.191). Catalysed by mannose PTS system EIIAB component: DAI21_13945; mannose PTS system EIIC component: DAI21_13940; mannose PTS system EIID component: DAI21_13935.
* D-Fructose => D-Fructose 6-phosphate. ATP + D-Fructose <=> ADP + D-Fructose 6-phosphate (R00760, EC 2.7.1.4). Catalysed by fructokinase: DAI21_21890.
* D-Glucose => alpha-D-Glucose 6-phosphate. Protein N(pi)-phospho-L-histidine + D-Glucose <=> Protein histidine + alpha-D-Glucose 6-phosphate (R02738, EC 2.7.1.199). Catalysed by sugar PTS system EIIA component: DAI21_11460; glucose PTS system EIICB or EIICBA component: DAI21_18355; maltose/glucose PTS system EIICB component: DAI21_09405, DAI21_11025, DAI21_16680; glucose PTS system EIICBA or EIICB component: DAI21_21210.
* N-Acetyl-D-galactosamine => N-Acetyl-D-galactosamine 6-phosphate. N-Acetyl-D-galactosamine + Protein N(pi)-phospho-L-histidine <=> N-Acetyl-D-galactosamine 6-phosphate + Protein histidine (R08366, EC 2.7.1.-). Catalysed by N-acetylgalactosamine PTS system EIIA component: DAI21_07535; N-acetylgalactosamine PTS system EIIB component: DAI21_07550; N-acetylgalactosamine PTS system EIIC component: DAI21_07545; N-acetylgalactosamine PTS system EIID component: DAI21_07540.
* D-Galactosamine => D-Galactosamine 6-phosphate. D-Galactosamine + Protein N(pi)-phospho-L-histidine <=> D-Galactosamine 6-phosphate + Protein histidine (R08367, EC 2.7.1.-). Catalysed by N-acetylgalactosamine PTS system EIIA component: DAI21_07535; galactosamine PTS system EIIB component: DAI21_07520; galactosamine PTS system EIIC component: DAI21_07515; galactosamine PTS system EIID component: DAI21_07510.

[Compounds on the reference map, across all species]
UDP-glucose; D-Glucose; UDP-N-acetyl-alpha-D-glucosamine; UDP-alpha-D-galactose; D-Fructose 6-phosphate; D-Fructose; GDP-mannose; D-Glucose 1-phosphate; N-Acetyl-D-glucosamine; D-Mannose; UDP-glucuronate; D-Xylose; UDP-D-xylose; D-Glucuronate; UDP-N-acetyl-D-galactosamine; D-Arabinose; L-Arabinose; alpha-D-Glucose; D-Mannose 6-phosphate; GDP-L-fucose; D-Glucosamine; D-Galacturonate; D-Glucosamine 6-phosphate; N-Acetyl-D-glucosamine 6-phosphate; GDP-glucose; alpha-D-Galactose 1-phosphate; Chitin; ADP-glucose; CDP-glucose; UDP-D-galacturonate; D-Mannose 1-phosphate; N-Acetyl-D-mannosamine; alpha-D-Glucose 6-phosphate; Pectin; Chitosan; dTDP-glucose; UDP-L-arabinose; GDP-D-mannuronate; alpha-D-Galactose; L-Fucose; UDP-N-acetylmuramate; N-Acetyl-D-galactosamine; UDP-N-acetyl-D-mannosamine; UDP-apiose; Chitobiose; D-Galactosamine; GDP-L-galactose; 1,4-beta-D-Xylan; Arabinan; N-Acetylmuramate; L-Fucose 1-phosphate; UDP-alpha-D-galactofuranose; alpha-D-Xylose 1-phosphate; beta-L-Arabinose 1-phosphate; 1-Phospho-alpha-D-galacturonate; N-Acetyl-D-mannosamine 6-phosphate; N-Acetyl-alpha-D-glucosamine 1-phosphate; UDP-N-acetyl-3-(1-carboxyvinyl)-D-glucosamine; D-Glucuronate 1-phosphate; D-Glucosaminide; alpha-D-Glucosamine 1-phosphate; N-Acetyl-D-galactosamine 6-phosphate; D-Galactosamine 6-phosphate; UDP-6-sulfoquinovose; GDP-L-gulose; alpha-D-Arabinopyranose 1-phosphate; N-Acetylmuramic acid 6-phosphate; GDP-D-arabinopyranose; N-Acetyl-alpha-D-galactosamine 1-phosphate; UDP-L-arabinofuranose; 1,6-Anhydro-N-acetyl-beta-muramate; N-Acetylmuramic acid alpha-1-phosphate; alpha-D-Galactosamine 1-phosphate

This pathway is Amino sugar and nucleotide sugar metabolism - Lelliottia sp. WB101.
KEGG pathway lew00520
Class: Metabolism > Glycan biosynthesis and metabolism

[Modules complete in this genome]
* UDP-Glc biosynthesis, Glc => UDP-Glc (M00549)
* UDP-Gal biosynthesis, Gal => UDP-Gal (M00554)
* UDP-GlcNAc biosynthesis, prokaryotes, Fru-6P => UDP-GlcNAc (M00909)
* UDP-GlcA/GalA biosynthesis, UDP-Glc => UDP-GlcA => UDP-GalA (M00999)
* GDP-Man biosynthesis, Fru-6P => GDP-Man (M01000)

[Related pathways]
* Glycolysis / Gluconeogenesis; Pentose and glucuronate interconversions; Fructose and mannose metabolism; Galactose metabolism; Ascorbate and aldarate metabolism; Starch and sucrose metabolism; Streptomycin biosynthesis; Polyketide sugar unit biosynthesis; Acarbose and validamycin biosynthesis; Lipopolysaccharide biosynthesis; Biosynthesis of various nucleotide sugars; Peptidoglycan biosynthesis
